phytochelatins biosynthesis

Organism: Chlamydomonas reinhardtii
Source: ChlamyCyc 9.0 (computationally predicted pathway/genome database)

Identifier: PWY-6745
Synonyms: biosynthesis of heavy metal-binding ligands
Pathway class: Detoxification
Evidence: computational

Summary:
Supporting evidence for this pathway in Chlamydomonas reinhardtii: This pathway is on the list of Accept-If-Predicted Pathways (AIPP) generated for the COMET project, which includes pathways that are present widely throughout the plant kingdom. The AIPP list contains pathways that are automatically accepted if they are predicted for any plant species database. However, AIPP pathways are not automatically imported into databases if they are not predicted by the Pathologic program.

Summary from MetaCyc:

Phytochelatins are oligomers of glutathione that function as metal chelators and are vital for heavy metal detoxification by organisms [PMID 19224399]. They are widely distributed among living organisms including fungi, algae, nematodes and higher plants. 

Phytochelatins are formed by the action of the enzyme phytochelatin synthase [PMID 21369921]. The enzyme mechanism has been studied in detail and it appears that the substrate is glutathione molecules with blocked thiol groups. Increase in the amount of heavy metals leads to glutathione being blocked, which in turn results in increased phytochelatin synthase activity in the cells [PMID 19067014, 19017114]. In higher plants the phytochelatins are transported to the vacuoles for the sequestering of metal ions away from proteins in the cytosol.

Reaction steps:
1. a phytochelatin + glutathione => a phytochelatin + glycine (EC 2.3.2.15; 2.3.2.15-RXN)
   enzyme: phytochelatin synthase, encoded by Cre14.g629960, Cre07.g319500, Cre17.g698650; evidence: computational

Genes (3): Cre14.g629960, Cre07.g319500, Cre17.g698650
